Organism: Papaver somniferum

Inferred computationally, by protein orthology, from the curated rice pathway; names of forms and residue numbers follow that pathway's proteins.

Steps:

1. coumarinic acid-beta-D-glucoside+H2O->coumarinate+beta-D-glucose
Inputs: coumarinic acid-beta-D-glucoside + H2O
Outputs: coumarinate + beta-D-glucose
Location: cytosol
Enzyme or catalyst: Homologues of Os3bglu7 - beta-glucosidase (LOC_OS03G49600.1), beta-glucosidase activity (EC 3.2.1.21)
Where:
  coumarinic acid-beta-D-glucoside = 2-(beta-D-glucosyloxy)-cis-cinnamic acid
  coumarinate = 2-(beta-D-glucosyloxy)-cis-cinnamate
  beta-D-glucose = D-glucopyranose
  Homologues of Os3bglu7 - beta-glucosidase (LOC_OS03G49600.1) = any of LOC113297598, LOC113308845, LOC113301784, LOC113322572

Genes (4): LOC113297598, LOC113301784, LOC113308845, LOC113322572

These steps make up the pathway: Coumarin biosynthesis (via 2-coumarate)
Plant Reactome R-PSO-1119284; GO: coumarin biosynthetic process (GO:0009805)

Parent pathway: Secondary metabolism